Organism: Thermobifida fusca UPMC 901, genome GCF_015034585.1 (Actinomycetota); 1 of 2 orthologous groups of one pathway present.

- AsnB, Asparagine synthetase B (glutamine-hydrolyzing) (COG0367; EC 6.3.5.4): IM867_RS10110 (WP_193587109.1, 610 aa)
Not found in this genome: AsnA (COG2502)

Pathway or system: Asparagine biosynthesis.
